Pathway: Lysine degradation - Fusarium oxysporum
KEGG pathway fox00310
Organism: Fusarium oxysporum (Eukaryotes > Fungi > Ascomycetes > Sordariomycetes)
Derived from the reference map by orthology, which does not show that the pathway is active here.
Class: Metabolism > Amino acid metabolism

[Reactions]
  5-Oxopentanoate <=> Glutarate. 5-Oxopentanoate + NAD+ + H2O <=> Glutarate + NADH + H+ (R02401, EC 1.2.1.20). Catalysed by succinate-semialdehyde dehydrogenase / glutarate-semialdehyde dehydrogenase: FOXG_00814, FOXG_01322, FOXG_02077, FOXG_11436, FOXG_12985.
  Glutaryl-CoA => Crotonoyl-CoA. Glutaryl-CoA + Electron-transferring flavoprotein <=> Crotonoyl-CoA + Reduced electron-transferring flavoprotein + CO2 (R02488, EC 1.3.8.6). Catalysed by glutaryl-CoA dehydrogenase: FOXG_10219, FOXG_12736.
  Crotonoyl-CoA => (S)-3-Hydroxybutanoyl-CoA. (S)-3-Hydroxybutanoyl-CoA <=> Crotonoyl-CoA + H2O (R03026, EC 4.2.1.17). Catalysed by enoyl-CoA hydratase: FOXG_01408, FOXG_02126, FOXG_13406.
  (S)-3-Hydroxybutanoyl-CoA <=> Acetoacetyl-CoA. (S)-3-Hydroxybutanoyl-CoA + NAD+ <=> Acetoacetyl-CoA + NADH + H+ (R01975, EC 1.1.1.35). Catalysed by 3-hydroxyacyl-CoA dehydrogenase: FOXG_15310.
  Acetoacetyl-CoA => Acetyl-CoA. 2 Acetyl-CoA <=> CoA + Acetoacetyl-CoA (R00238, EC 2.3.1.9). Catalysed by acetyl-CoA C-acetyltransferase: FOXG_05921, FOXG_08599, FOXG_16673, FOXG_16735.
  [Dihydrolipoyllysine-residue succinyltransferase] S-glutaryldihydrolipoyllysine => Glutaryl-CoA. Glutaryl-CoA + Enzyme N6-(dihydrolipoyl)lysine <=> CoA + [Dihydrolipoyllysine-residue succinyltransferase] S-glutaryldihydrolipoyllysine (R02571, EC 2.3.1.61). Catalysed by 2-oxoglutarate dehydrogenase E2 component (dihydrolipoamide succinyltransferase): FOXG_12890, FOXG_12971.
  Enzyme N6-(dihydrolipoyl)lysine => Enzyme N6-(lipoyl)lysine. Enzyme N6-(dihydrolipoyl)lysine + NAD+ <=> Enzyme N6-(lipoyl)lysine + NADH + H+ (R07618, EC 1.8.1.4). Catalysed by dihydrolipoyl dehydrogenase: FOXG_08155.
  L-Lysine => N6-(L-1,3-Dicarboxypropyl)-L-lysine. N6-(L-1,3-Dicarboxypropyl)-L-lysine + NAD+ + H2O <=> L-Lysine + 2-Oxoglutarate + NADH + H+ (R00715, EC 1.5.1.7). Catalysed by saccharopine dehydrogenase (NAD+, L-lysine forming): FOXG_12862.
  N6-(L-1,3-Dicarboxypropyl)-L-lysine <=> L-2-Aminoadipate 6-semialdehyde. N6-(L-1,3-Dicarboxypropyl)-L-lysine + NADP+ + H2O <=> L-Glutamate + L-2-Aminoadipate 6-semialdehyde + NADPH + H+ (R02315, EC 1.5.1.10). Catalysed by saccharopine dehydrogenase (NADP+, L-glutamate forming): FOXG_00713.
  L-Pipecolate => (S)-2,3,4,5-Tetrahydropyridine-2-carboxylate. L-Pipecolate + Oxygen <=> (S)-2,3,4,5-Tetrahydropyridine-2-carboxylate + Hydrogen peroxide (R02204, EC 1.5.3.7). Catalysed by sarcosine oxidase / L-pipecolate oxidase: FOXG_02425, FOXG_03260, FOXG_03800, FOXG_09201, FOXG_10102, FOXG_12148, FOXG_12320, FOXG_13536, FOXG_16922.
  Protein lysine => Protein N6-methyl-L-lysine. Protein lysine + S-Adenosyl-L-methionine <=> Protein N6-methyl-L-lysine + S-Adenosyl-L-homocysteine (R03875, EC 2.1.1.354, 2.1.1.355, 2.1.1.359, 2.1.1.360). Catalysed by [histone H3]-lysine4 N-trimethyltransferase ASH1L: FOXG_03647; [histone H3]-lysine9 N-trimethyltransferase SUV39H: FOXG_10263; [histone H3]-lysine4 N-trimethyltransferase SETD1: FOXG_01447; [histone H3]-lysine79 N-trimethyltransferase: FOXG_10481; [histone H3]-lysine36 N-trimethyltransferase: FOXG_09334.
  Protein N6-methyl-L-lysine => Protein N6,N6-dimethyl-L-lysine. S-Adenosyl-L-methionine + Protein N6-methyl-L-lysine <=> S-Adenosyl-L-homocysteine + Protein N6,N6-dimethyl-L-lysine (R04866, EC 2.1.1.354, 2.1.1.355, 2.1.1.359, 2.1.1.360, 2.1.1.362). Catalysed by [histone H3]-lysine4 N-trimethyltransferase ASH1L: FOXG_03647; [histone H3]-lysine9 N-trimethyltransferase SUV39H: FOXG_10263; [histone H3]-lysine4 N-trimethyltransferase SETD1: FOXG_01447; [histone H3]-lysine79 N-trimethyltransferase: FOXG_10481; [histone H4]-N-methyl-L-lysine20 N-methyltransferase: FOXG_02431; [histone H3]-lysine36 N-trimethyltransferase: FOXG_09334.
  Protein N6,N6-dimethyl-L-lysine => Protein N6,N6,N6-trimethyl-L-lysine. S-Adenosyl-L-methionine + Protein N6,N6-dimethyl-L-lysine <=> S-Adenosyl-L-homocysteine + Protein N6,N6,N6-trimethyl-L-lysine (R04867, EC 2.1.1.354, 2.1.1.355, 2.1.1.359, 2.1.1.360). Catalysed by [histone H3]-lysine4 N-trimethyltransferase ASH1L: FOXG_03647; [histone H3]-lysine9 N-trimethyltransferase SUV39H: FOXG_10263; [histone H3]-lysine4 N-trimethyltransferase SETD1: FOXG_01447; [histone H3]-lysine79 N-trimethyltransferase: FOXG_10481; [histone H3]-lysine36 N-trimethyltransferase: FOXG_09334.
  N6,N6,N6-Trimethyl-L-lysine => (3S)-3-Hydroxy-N6,N6,N6-trimethyl-L-lysine. N6,N6,N6-Trimethyl-L-lysine + 2-Oxoglutarate + Oxygen <=> (3S)-3-Hydroxy-N6,N6,N6-trimethyl-L-lysine + Succinate + CO2 (R03451, EC 1.14.11.8). Catalysed by trimethyllysine dioxygenase: FOXG_07816.
  4-Trimethylammoniobutanal => 4-Trimethylammoniobutanoate. 4-Trimethylammoniobutanal + NAD+ + H2O <=> 4-Trimethylammoniobutanoate + NADH + H+ (R03283, EC 1.2.1.3). Catalysed by aldehyde dehydrogenase (NAD+): FOXG_00928, FOXG_01338, FOXG_03898, FOXG_04303, FOXG_07417, FOXG_07463, FOXG_08998, FOXG_10011, FOXG_10755, FOXG_11443, FOXG_16962, FOXG_16973, FOXG_17238.
  4-Trimethylammoniobutanoate => Carnitine. 4-Trimethylammoniobutanoate + 2-Oxoglutarate + Oxygen <=> Carnitine + Succinate + CO2 (R02397, EC 1.14.11.1). Catalysed by gamma-butyrobetaine dioxygenase: FOXG_07653.
